Pyridoxine 5'-phosphate biosynthesis in Brevundimonas naejangsanensis

Class: Cofactor biosynthesis. Proteins placed by automatic annotation (unreviewed entries).

Sub-pathway: pyridoxine 5'-phosphate from D-erythrose 4-phosphate
Step 4 of 5: 4-hydroxythreonine-4-phosphate dehydrogenase (EC 1.1.1.262). Genes: pdxA (DA69_06750, A0A172Y5G6), pdxA (D8I30_00105, A0A494RIG5)
  4-(phosphooxy)-L-threonine + NAD(+) = 3-amino-2-oxopropyl phosphate + CO2 + NADH [RHEA:32275]
Step 5 of 5: pyridoxine 5'-phosphate synthase (EC 2.6.99.2). Genes: pdxJ (DA69_06525, A0A172Y5C3), pdxJ (D8I30_14135, A0A494RRQ1)
  3-amino-2-oxopropyl phosphate + 1-deoxy-D-xylulose 5-phosphate = pyridoxine 5'-phosphate + phosphate + 2 H2O + H(+) [RHEA:15265]
